A KEGG organism pathway
Organism: Ovis canadensis (bighorn sheep) (Eukaryotes > Animals > Mammals > Artiodactyla)
The steps and any description are KEGG's general ones. This genome's genes are matched to them by orthology.
Only part of this genome's gene assignments is listed here.

[Interactions and regulation (reference wiring, genes placed by orthology)]
CGA activates LHCGR.
LHCGR activates GNAS/138417600 [GNAS].
GNAS/138417600 [GNAS] activates ADCY1 group (ADCY1, ADCY2, ADCY3, ADCY4, ADCY5, ADCY6, ADCY7, ADCY8, ADCY9) and PLA2G4A group (PLA2G4A, PLA2G4E, PLA2G4F, PLA2G4D, PLA2G4B).
ADCY1 group activates 3',5'-Cyclic AMP.
3',5'-Cyclic AMP activates PRKACA/PRKACB and PLA2G4A group.
PRKACA/PRKACB indirectly induces expression of STAR.
IGF1 activates IGF1R.
CGA/138420560 [FSHB] activates FSHR.
FSHR activates GNAS/138417600 [GNAS].
PRKACA/PRKACB indirectly induces expression of HSD17B2 and HSD17B1.

[Genes]
HSD17B1 (138415216): 17beta-estradiol 17-dehydrogenase [K00044; EC 1.1.1.62]
ALOX5 (138430252): arachidonate 5-lipoxygenase [K00461; EC 1.13.11.34]
CYP11A1 (138423552): cholesterol monooxygenase (side-chain-cleaving) [K00498; EC 1.14.15.6]
FSHR (138436957): follicle stimulating hormone receptor [K04247]
LHCGR (138438128): lutropin-choriogonadotropic hormone receptor [K04248]
PRKACA (138440826): protein kinase A [K04345; EC 2.7.11.11]
PRKACB (138443585): protein kinase A [K04345; EC 2.7.11.11]
INS (138426841): insulin [K04526]
GNAS (138417599): guanine nucleotide-binding protein G(s) subunit alpha [K04632]
138417600: guanine nucleotide-binding protein G(s) subunit alpha [K04632]
IGF1R (138423343): insulin-like growth factor 1 receptor [K05087; EC 2.7.10.1]
138420560: follitropin subunit beta [K05250]
IGF1 (138437601): insulin-like growth factor 1 [K05459]
CYP1A1 (138423813): cytochrome P450 family 1 subfamily A1 [K07408; EC 1.14.14.1]
CYP1B1 (138437037): cytochrome P450 family 1 subfamily B1 [K07410; EC 1.14.14.1]
ADCY1 (138438866): adenylate cyclase 1 [K08041; EC 4.6.1.1]
ADCY2 (138421786): adenylate cyclase 2 [K08042; EC 4.6.1.1]
ADCY3 (138436714): adenylate cyclase 3 [K08043; EC 4.6.1.1]
ADCY4 (138443374): adenylate cyclase 4 [K08044; EC 4.6.1.1]
ADCY5 (138421320): adenylate cyclase 5 [K08045; EC 4.6.1.1]
ADCY6 (138435803): adenylate cyclase 6 [K08046; EC 4.6.1.1]
ADCY7 (138418442): adenylate cyclase 7 [K08047; EC 4.6.1.1]
ADCY8 (138446174): adenylate cyclase 8 [K08048; EC 4.6.1.1]
ADCY9 (138429305): adenylate cyclase 9 [K08049; EC 4.6.1.1]
CGA (138445099): glycoprotein hormones alpha chain [K08522]
PTGS2 (138415729): prostaglandin-endoperoxide synthase 2 [K11987; EC 1.14.99.1]
HSD17B2 (138419683): 17beta-estradiol 17-dehydrogenase / 3alpha(17beta)-hydroxysteroid dehydrogenase (NAD+) [K13368; EC 1.1.1.62, 1.1.1.239]
SCARB1 (138422437): scavenger receptor class B, member 1 [K13885]
PLA2G4A (138415731): cytosolic phospholipase A2 [K16342; EC 3.1.1.4]
PLA2G4E (138443523): cytosolic phospholipase A2 [K16342; EC 3.1.1.4]
PLA2G4F (138443536): cytosolic phospholipase A2 [K16342; EC 3.1.1.4]
PLA2G4D (138444219): cytosolic phospholipase A2 [K16342; EC 3.1.1.4]
PLA2G4B (138444390): cytosolic phospholipase A2 [K16342; EC 3.1.1.4]
BMP6 (138425335): bone morphogenetic protein 6 [K16620]
STAR (138430955): steroidogenic acute regulatory protein, mitochondrial [K16931]

Name of this pathway: Ovarian steroidogenesis - Ovis canadensis (bighorn sheep)
KEGG pathway ocan04913
Class: Organismal Systems > Endocrine system
